Target: NMRK1
Organism: Homo sapiens
Evidence: text mining, prediction, high-throughput screens or automatic expansion of pathway diagrams; not curated as such by hand
Identifier: Q9NWW6
Protein name: Nicotinamide riboside kinase 1

Text-mined or predicted regulation:
1. Transcription factors without a cited paper, each regulates transcription of NMRK1: CEBPA, CTCF, EGR1, ETS1, FOS, HNF4A, STAT1 [PAZAR, DoRothEA confidence D]; SNAPC4 [ReMap, DoRothEA confidence D]; SPI1 [ENCODE-proximal]